A KEGG organism pathway
Organism: Burkholderiales bacterium YL45 (Prokaryotes > Bacteria > Betaproteobacteria > unclassified Burkholderiales)
Genes are placed on KEGG's reference pathway by orthology. The organism may not use every step.

Reaction sequence 1
1) Pyruvate => (S)-2-Acetolactate. (S)-2-Acetolactate + CO2 <=> 2 Pyruvate (R00226, EC 2.2.1.6). Catalysed by acetolactate synthase I/II/III large subunit: A4V04_05730; acetolactate synthase I/III small subunit: A4V04_05725.
2) (S)-2-Acetolactate <=> 3-Hydroxy-3-methyl-2-oxobutanoic acid (R05071, EC 1.1.1.86). Catalysed by ketol-acid reductoisomerase: A4V04_05720.
3) 3-Hydroxy-3-methyl-2-oxobutanoic acid <=> (R)-2,3-Dihydroxy-3-methylbutanoate. (R)-2,3-Dihydroxy-3-methylbutanoate + NADP+ <=> 3-Hydroxy-3-methyl-2-oxobutanoic acid + NADPH + H+ (R04440, EC 1.1.1.86). Catalysed by ketol-acid reductoisomerase: A4V04_05720.
* Alternative to steps 2-3: (S)-2-Acetolactate => (R)-2,3-Dihydroxy-3-methylbutanoate. (R)-2,3-Dihydroxy-3-methylbutanoate + NADP+ <=> (S)-2-Acetolactate + NADPH + H+ (R04439, EC 1.1.1.86). Catalysed by ketol-acid reductoisomerase: A4V04_05720.
4) (R)-2,3-Dihydroxy-3-methylbutanoate => 3-Methyl-2-oxobutanoic acid. (R)-2,3-Dihydroxy-3-methylbutanoate <=> 3-Methyl-2-oxobutanoic acid + H2O (R04441, EC 4.2.1.9). Catalysed by dihydroxy-acid dehydratase: A4V04_04355.
5) 3-Methyl-2-oxobutanoic acid => L-Valine. L-Valine + 2-Oxoglutarate <=> 3-Methyl-2-oxobutanoic acid + L-Glutamate (R01214, EC 2.6.1.42). Catalysed by branched-chain amino acid aminotransferase: A4V04_07165.
6) New starting compound: 2-Oxobutanoate => (S)-2-Aceto-2-hydroxybutanoate. Pyruvate + 2-Oxobutanoate <=> (S)-2-Aceto-2-hydroxybutanoate + CO2 (R08648, EC 2.2.1.6). Catalysed by acetolactate synthase I/II/III large subunit: A4V04_05730; acetolactate synthase I/III small subunit: A4V04_05725.
7) (S)-2-Aceto-2-hydroxybutanoate <=> (R)-3-Hydroxy-3-methyl-2-oxopentanoate (R05069, EC 1.1.1.86). Catalysed by ketol-acid reductoisomerase: A4V04_05720.
8) (R)-3-Hydroxy-3-methyl-2-oxopentanoate <=> (R)-2,3-Dihydroxy-3-methylpentanoate. (R)-2,3-Dihydroxy-3-methylpentanoate + NADP+ <=> (R)-3-Hydroxy-3-methyl-2-oxopentanoate + NADPH + H+ (R05068, EC 1.1.1.86). Catalysed by ketol-acid reductoisomerase: A4V04_05720.
9) (R)-2,3-Dihydroxy-3-methylpentanoate => (S)-3-Methyl-2-oxopentanoic acid. (R)-2,3-Dihydroxy-3-methylpentanoate <=> (S)-3-Methyl-2-oxopentanoic acid + H2O (R05070, EC 4.2.1.9). Catalysed by dihydroxy-acid dehydratase: A4V04_04355.
10) (S)-3-Methyl-2-oxopentanoic acid => L-Isoleucine. L-Isoleucine + 2-Oxoglutarate <=> (S)-3-Methyl-2-oxopentanoic acid + L-Glutamate (R02199, EC 2.6.1.42). Catalysed by branched-chain amino acid aminotransferase: A4V04_07165.

Reaction sequence 2
1) 3-Methyl-2-oxobutanoic acid + Acetyl-CoA => alpha-Isopropylmalate. alpha-Isopropylmalate + CoA <=> Acetyl-CoA + 3-Methyl-2-oxobutanoic acid + H2O (R01213, EC 2.3.3.13). Catalysed by 2-isopropylmalate synthase: A4V04_03845.
2) alpha-Isopropylmalate <=> (2R,3S)-3-Isopropylmalate. alpha-Isopropylmalate <=> 2-Isopropylmaleate + H2O (R03968, EC 4.2.1.33). Catalysed by 3-isopropylmalate/(R)-2-methylmalate dehydratase large subunit: A4V04_03465, A4V04_12025; 3-isopropylmalate/(R)-2-methylmalate dehydratase small subunit: A4V04_03470, A4V04_12030. Then: (2R,3S)-3-Isopropylmalate <=> 2-Isopropylmaleate + H2O (R04001, EC 4.2.1.33). Catalysed by 3-isopropylmalate/(R)-2-methylmalate dehydratase large subunit: A4V04_03465, A4V04_12025; 3-isopropylmalate/(R)-2-methylmalate dehydratase small subunit: A4V04_03470, A4V04_12030.
3) (2R,3S)-3-Isopropylmalate => 4-Methyl-2-oxopentanoate. (2R,3S)-3-Isopropylmalate + NAD+ <=> (2S)-2-Isopropyl-3-oxosuccinate + NADH + H+ (R04426, EC 1.1.1.85). Catalysed by 3-isopropylmalate dehydrogenase: A4V04_03475. Then: 4-Methyl-2-oxopentanoate + CO2 <=> (2S)-2-Isopropyl-3-oxosuccinate (R01652). Non-enzymatic.

Reaction sequence 3 (genes listed for only part of it)
1) Pyruvate => (R)-2-Methylmalate. Reaction R07399. No gene is listed for this step.
2) (R)-2-Methylmalate => 2-Methylmaleate. (R)-2-Methylmalate <=> 2-Methylmaleate + H2O (R03896, EC 4.2.1.35). Catalysed by 3-isopropylmalate/(R)-2-methylmalate dehydratase large subunit: A4V04_03465, A4V04_12025; 3-isopropylmalate/(R)-2-methylmalate dehydratase small subunit: A4V04_03470, A4V04_12030.
3) 2-Methylmaleate => D-erythro-3-Methylmalate. 2-Methylmaleate + H2O <=> D-erythro-3-Methylmalate (R03898, EC 4.2.1.35). Catalysed by 3-isopropylmalate/(R)-2-methylmalate dehydratase large subunit: A4V04_03465, A4V04_12025; 3-isopropylmalate/(R)-2-methylmalate dehydratase small subunit: A4V04_03470, A4V04_12030.
4) D-erythro-3-Methylmalate => 2-Oxobutanoate. 2-Oxobutanoate + CO2 + NADH + H+ <=> D-erythro-3-Methylmalate + NAD+ (R00994, EC 1.1.1.85). Catalysed by 3-isopropylmalate dehydrogenase: A4V04_03475.

Further reactions
* L-Threonine => 2-Oxobutanoate. L-Threonine <=> 2-Oxobutanoate + Ammonia (R00996, EC 4.3.1.19). Catalysed by threonine dehydratase: A4V04_09575.
* L-Leucine <=> 4-Methyl-2-oxopentanoate. L-Leucine + 2-Oxoglutarate <=> 4-Methyl-2-oxopentanoate + L-Glutamate (R01090, EC 2.6.1.42). Catalysed by branched-chain amino acid aminotransferase: A4V04_07165.

This pathway is Valine, leucine and isoleucine biosynthesis - Burkholderiales bacterium YL45.
KEGG pathway bbay00290
Class: Metabolism > Amino acid metabolism

Modules complete in this genome
* Valine/isoleucine biosynthesis, pyruvate => valine / 2-oxobutanoate => isoleucine (M00019)
* Isoleucine biosynthesis, threonine => 2-oxobutanoate => isoleucine (M00570)
* Leucine biosynthesis, 2-oxoisovalerate => 2-oxoisocaproate (M00432)
